S-adenosyl-L-methionine biosynthesis in Chlamydomonas reinhardtii

Class: Amino-acid biosynthesis. Proteins placed by automatic annotation (unreviewed entries).

Sub-pathway: S-adenosyl-L-methionine from L-methionine
Step 1 of 1: methionine adenosyltransferase (EC 2.5.1.6). Genes: CHLRE_06g250200v5 (A0A2K3DLX7)
  L-methionine + ATP + H2O = S-adenosyl-L-methionine + phosphate + diphosphate [RHEA:21080]

Not placed at a step:
Other members. Genes: CHRSAMS (O22350)
